A KEGG organism pathway
Organism: Hemitrygon akajei (red stingray) (Eukaryotes > Animals > other Vertebrates > Cartilaginous fishes)
Derived from the reference map by orthology, which does not show that the pathway is active here.

Interactions and regulation (reference wiring, genes placed by orthology):
- The complex of wasf1 + abi2a + brk1 + nckap1/140741231 [NCKAP1] + cyfip1/140739100 [CYFIP] activates arpc5lb group (arpc5lb, arpc4l, arpc3, arpc1b, actr3b, actr2a, arpc2, 140737095 [ARPC5], 140735500 [ARPC1A_B], 140728604 [ACTR3]).
- wnt16 group (wnt16, wnt4, wnt1, wnt2bb, wnt2, wnt3a, wnt5b, wnt5a, wnt6b, wnt7aa, wnt10a, wnt10b, wnt9a, 140741145 [WNT6], 140734764 [WNT7], 140741050 [WNT9]) activates the complex of lrp5/lrp6 + fzd8a group (fzd8a, fzd4, 140731813 [FZD9_10], 140741026 [FZD2], 140728190 [FZD5_8], 140733404 [FZD3], 140732210 [FZD1_7], 140730902 [FZD6]).
- The complex of lrp5/lrp6 + fzd8a group activates dvl3b/140718370 [DVL].
- dvl3b/140718370 [DVL] inhibits the complex of gsk3ba + axin1/axin2 + apc/apc2/140739850 [APC].
- cdh2 group (cdh2, cdh7a, cdh15, cdh16, cdh17, cdh23, 140736017 [CDH4], 140740856 [CDH5], 140728151 [CDH7], 140740855 [CDH11], 140713763 [CDH12], 140740743 [CDH1]) dissociates from 140713685 [CTNND2] and 140742181 [CTNNB1].
- 140713685 [CTNND2] inhibits rhoaa/rhocb/140715933 [RHOA].
- rhoaa/rhocb/140715933 [RHOA] activates rock1/140733505 [ROCK2].
- rock1/140733505 [ROCK2] indirectly activates chuk/ikbkb/ikbkg.
- chuk/ikbkb/ikbkg activates nfkbiab/140737413 [NFKBIA] by phosphorylation.
- nfkbiab/140737413 [NFKBIA] dissociates from the complex of 140726230 [NFKB1] + rela.
- 140742181 [CTNNB1] indirectly activates 140742181 [CTNNB1].
- 140742181 [CTNNB1] dissociates from 140715275 [CTNNA].
- 140742181 [CTNNB1] activates the complex of lef1/tcf7/tcf7l2 + crebbpb/140718960 [EP300].
- 140715275 [CTNNA] inhibits chuk/ikbkb/ikbkg.
- gsk3ba inhibits 140742181 [CTNNB1] by phosphorylation.
- axin1/axin2 activates the complex of gsk3ba + apc/apc2/140739850 [APC] + csnk1a1.
- rac3a/140719245 [RAC1]/140735279 [RAC1] activates wasf1.
- cdh2 group binds 140742181 [CTNNB1] and 140713685 [CTNND2].
- cdh2 group activates egfra/140741411 [ERBB2], 140734219 [FGFR1], met, flt4/kdr, igf1ra and pdgfra/pdgfrb.
- 140713685 [CTNND2] activates arhgap35a.
- arhgap35a inhibits rhoaa/rhocb/140715933 [RHOA].
- 140742181 [CTNNB1] binds 140715275 [CTNNA].
- 140715275 [CTNNA] binds wtip/140713792 [AJUBA] and fmn1 group (fmn1, afdna, lima1a, actn1, 140714433 [VCL], 140737347 [ACTN1_4]).
- 140715275 [CTNNA] activates the complex of wwc1 + nf2b.
- wtip/140713792 [AJUBA] indirectly activates the complex of 140731963 [TEAD] + yap1/wwtr1.
- wtip/140713792 [AJUBA] inhibits the complex of lats2/lats1 + 140735200 [MOB1].
- The complex of lats2/lats1 + 140735200 [MOB1] inhibits the complex of 140731963 [TEAD] + yap1/wwtr1 by phosphorylation.
- wwc1 activates the complex of lats2/lats1 + 140735200 [MOB1].
- nf2b activates sav1.
- sav1 activates lats2/lats1 by phosphorylation.
- pcdh20 group (pcdh20, pcdh11, pcdh7b, 140715809 [PCDHD1], 140734452 [PCDHD1], 140739251 [PCDHD1]) inhibits ppp1cb/ppp1cc and 140742181 [CTNNB1].
- pcdh19/140739255 [PCDH12_17_18]/140739257 [PCDH12_17_18] indirectly activates the complex of gsk3ba + apc/apc2/140739850 [APC] + csnk1a1.
- 140739255 [PCDH12_17_18]/140739257 [PCDH12_17_18] activates taok1a/taok3a/140719183 [TAO].
- 140739255 [PCDH12_17_18]/140739257 [PCDH12_17_18] binds cdh2/140740855 [CDH11].
- taok1a/taok3a/140719183 [TAO] activates 140735652 [MAP2K3] by phosphorylation.
- 140735652 [MAP2K3] activates 140742058 [P38] by phosphorylation.
- 140742058 [P38] activates the complex of cdh2 + 140739255 [PCDH12_17_18]/140739257 [PCDH12_17_18] + taok1a/taok3a/140719183 [TAO].
- egfra/140741411 [ERBB2] indirectly activates rras2 group (rras2, mrasa, 140719058 [RRAS2], 140729768 [HRAS], 140731969 [NRAS]).
- rras2 group activates raf1b.
- raf1b activates map2k1/map2k2a by phosphorylation.
- map2k1/map2k2a activates mapk1 by phosphorylation.
- 140739255 [PCDH12_17_18]/140739257 [PCDH12_17_18] binds cdh2 and the complex of wasf1 + abi2a + brk1 + nckap1/140741231 [NCKAP1] + cyfip1/140739100 [CYFIP].
- The complex of wasf1 + abi2a + brk1 + nckap1/140741231 [NCKAP1] + cyfip1/140739100 [CYFIP] activates arpc5lb group.
- pcdh19/140739255 [PCDH12_17_18]/140739257 [PCDH12_17_18] binds gabra5 group (gabra5, gabra4, gabra2a, gabra6b, gabrb3, gabrb1, gabrd, gabrg3, gabrg1, gabrg2, gabrb4, 140733269 [GABRR], 140734481 [GABRA], 140739193 [GABRA], 140739195 [GABRB], 140734482 [GABRE]) and the complex of wasf1 + abi2a + brk1 + nckap1/140741231 [NCKAP1] + cyfip1/140739100 [CYFIP].
- erbin inhibits shoc2.
- shoc2 activates rras2 group.
- 140734994 [PKP2] indirectly activates yap1/wwtr1.
- pcdh15b binds cdh23.
- cdh23 binds ush1c/ush1ga.
- ush1c/ush1ga binds myo1ea/myo7aa.
- cdh23 binds pcdh15b.
- pcdh15b binds the complex of lhfpl6 group (lhfpl6, lhfpl2b, lhfpl3, lhfpl4a, 140717199 [LHFPL]) + tmie + tmc1/140714715 [TMC]/140718814 [TMC] + cib2.
- wnt16 group activates the complex of lrp5/lrp6 + fzd8a group.
- The complex of lrp5/lrp6 + fzd8a group indirectly activates 140742181 [CTNNB1].
- 140742181 [CTNNB1] activates the complex of lef1/tcf7/tcf7l2 + crebbpb/140718960 [EP300].
- The complex of 140727941 [DSG4]/140727934 [DSG2] + dsc2l binds the complex of 140729449 [PKP3]/140734994 [PKP2] + 140730521 [DSP].
- The complex of 140727941 [DSG4]/140727934 [DSG2] + dsc2l indirectly activates gja1b and scn3b group (scn3b, scn5lab, 140733057 [SCN1B], 140716910 [SCN2B], 140716908 [SCN4B]).
- The complex of 140729449 [PKP3]/140734994 [PKP2] + 140730521 [DSP] binds desmb/140741414 [KRT1].
- celsr3/celsr2/celsr1a binds the complex of celsr3/celsr2/celsr1a + 140727747 [VANGL].
- fat3a/fat1a/fat2 binds rerea, abi2a group (abi2a, nckap1, cyfip1, brk1, wasf1, 140741231 [NCKAP1], 140739100 [CYFIP]) and enah/vaspb.
- 140727747 [VANGL] activates prickle1b/prickle2b/140717334 [PRICKLE].
- wnt5b/wnt5a activates the complex of celsr3/celsr2/celsr1a + fzd8a group.
- The complex of celsr3/celsr2/celsr1a + fzd8a group activates the complex of dvl3b/140718370 [DVL] + ankrd6b.
- The complex of dvl3b/140718370 [DVL] + ankrd6b activates daam1a/daam2.
- The complex of dvl3b/140718370 [DVL] + ankrd6b indirectly activates rac3a/140719245 [RAC1]/140735279 [RAC1].
- daam1a/daam2 dissociates from rhoaa/rhocb/140715933 [RHOA].

Genes:
- wnt2bb (140717237): wingless-type MMTV integration site family, member 2 [K00182]
- wnt2 (140734038): wingless-type MMTV integration site family, member 2 [K00182]
- wnt3a (140729342): protein Wnt-3a [K00312]
- wnt4 (140718252): wingless-type MMTV integration site family, member 4 [K00408]
- wnt5b (140734778): wingless-type MMTV integration site family, member 5 [K00444]
- wnt5a (140741809): wingless-type MMTV integration site family, member 5 [K00444]
- wnt6b (140728045): wingless-type MMTV integration site family, member 6 [K00445]
- 140741145: wingless-type MMTV integration site family, member 6 [K00445]
- 140734764: wingless-type MMTV integration site family, member 7 [K00572]
- wnt7aa (140741784): wingless-type MMTV integration site family, member 7 [K00572]
- wnt9a (140729333): wingless-type MMTV integration site family, member 9 [K01064]
- 140741050: wingless-type MMTV integration site family, member 9 [K01064]
- wnt10a (140728044): wingless-type MMTV integration site family, member 10 [K01357]
- wnt10b (140741624): wingless-type MMTV integration site family, member 10 [K01357]
- wnt16 (140734888): wingless-type MMTV integration site family, member 16 [K01558]
- apc (140739792): adenomatosis polyposis coli protein [K02085]
- apc2 (140739798): adenomatosis polyposis coli protein [K02085]
- 140739850: adenomatosis polyposis coli protein [K02085]
- 140742181: catenin beta 1 [K02105]
- axin1 (140735341): axin 1 [K02157]
- 140741026: frizzled 2 [K02235]
- 140733404: frizzled 3 [K02329]
- 140718370: segment polarity protein dishevelled [K02353]
- dvl3b (140725778): segment polarity protein dishevelled [K02353]
- fzd4 (140726683): frizzled 4 [K02354]
- 140728190: frizzled 5/8 [K02375]
- fzd8a (140732332): frizzled 5/8 [K02375]
- 140730902: frizzled 6 [K02376]
- 140732210: frizzled 1/7 [K02432]
- 140726230: nuclear factor NF-kappa-B p105 subunit [K02580]
- tcf7 (140739154): transcription factor 7 [K02620]
- 140729768: GTPase HRas [K02833]
- 140731813: frizzled 9/10 [K02842]
- lrp5 (140729622): low density lipoprotein receptor-related protein 5/6 [K03068]
- lrp6 (140734833): low density lipoprotein receptor-related protein 5/6 [K03068]
- gsk3ba (140727689): glycogen synthase kinase 3 beta [K03083; EC 2.7.11.26]
- wnt1 (140741146): wingless-type MMTV integration site family, member 1 [K03209]
- egfra (140732158): epidermal growth factor receptor [K04361; EC 2.7.10.1]
- 140734219: fibroblast growth factor receptor 1 [K04362; EC 2.7.10.1]
- pdgfra (140737887): platelet-derived growth factor receptor alpha [K04363; EC 2.7.10.1]
- raf1b (140741764): RAF proto-oncogene serine/threonine-protein kinase [K04366; EC 2.7.11.1]
- map2k1 (140718680): mitogen-activated protein kinase kinase 1 [K04368; EC 2.7.12.2]
- map2k2a (140740022): mitogen-activated protein kinase kinase 2 [K04369; EC 2.7.12.2]
- mapk1 (140732958): mitogen-activated protein kinase 1/3 [K04371; EC 2.7.11.24]
- axin2 (140714809): axin 2 [K04385]
- 140719245: ras-related C3 botulinum toxin substrate 1-like isoform X1 [K04392]
- 140735279: ras-related C3 botulinum toxin substrate 1 [K04392]
- cdc42 (140718251): cell division control protein 42 [K04393]
- 140719183: thousand and one amino acid protein kinase [K04429; EC 2.7.11.1]
- taok1a (140731701): thousand and one amino acid protein kinase [K04429; EC 2.7.11.1]
- taok3a (140738283): thousand and one amino acid protein kinase [K04429; EC 2.7.11.1]
- 140735652: mitogen-activated protein kinase kinase 3 [K04432; EC 2.7.12.2]
- 140742058: mitogen-activated protein kinase 14A isoform X1 [K04441; EC 2.7.11.24]
- chuk (140714306): inhibitor of nuclear factor kappa-B kinase subunit alpha [K04467; EC 2.7.11.10]
- tcf7l2 (140715478): transcription factor 7-like 2 [K04491]
- lef1 (140726306): lymphoid enhancer-binding factor 1 [K04492]
- 140718960: E1A/CREB-binding protein [K04498; EC 2.3.1.48]
- crebbpb (140735250): E1A/CREB-binding protein [K04498; EC 2.3.1.48]
- psen1 (140725266): presenilin 1 [K04505; EC 3.4.23.-]
- 140727747: vang-like [K04510]
- 140717334: prickle [K04511]
- prickle1b (140734645): prickle [K04511]
- prickle2b (140741852): prickle [K04511]
- daam1a (140725015): dishevelled associated activator of morphogenesis [K04512]
- daam2 (140733141): dishevelled associated activator of morphogenesis [K04512]
- 140715933: Ras homolog gene family, member A [K04513]
- rhoaa (140716057): Ras homolog gene family, member A [K04513]
- rhocb (140717232): Ras homolog gene family, member A [K04513]
- rock1 (140726725): Rho-associated protein kinase 1 [K04514; EC 2.7.11.39]
- psen2 (140733366): presenilin 2 [K04522; EC 3.4.23.-]
- celsr1a (140738688): cadherin EGF LAG seven-pass G-type receptor 1 [K04600]
- celsr2 (140717191): cadherin EGF LAG seven-pass G-type receptor 2 [K04601]
- celsr3 (140742072): cadherin EGF LAG seven-pass G-type receptor 3 [K04602]
- nfkbiab (140725036): NF-kappa-B inhibitor alpha [K04734]
- 140737413: NF-kappa-B inhibitor alpha [K04734]
- rela (140717678): transcription factor p65 [K04735]
- scn5lab (140732392): voltage-gated sodium channel type V alpha [K04838]
- 140733057: voltage-gated sodium channel type I beta [K04845]
- 140716910: voltage-gated sodium channel type II beta [K04846]
- scn3b (140716831): voltage-gated sodium channel type III beta [K04847]
- 140716908: voltage-gated sodium channel type IV beta [K04848]
- 140741411: receptor tyrosine-protein kinase erbB-2 [K05083; EC 2.7.10.1]
- igf1ra (140714363): insulin-like growth factor 1 receptor [K05087; EC 2.7.10.1]
- pdgfrb (140739118): platelet-derived growth factor receptor beta [K05089; EC 2.7.10.1]
- flt4 (140739107): FMS-like tyrosine kinase 4 [K05097; EC 2.7.10.1]
- kdr (140737883): kinase insert domain protein receptor [K05098; EC 2.7.10.1]
- met (140734872): proto-oncogene tyrosine-protein kinase Met [K05099; EC 2.7.10.1]
- ryk (140725280): RYK receptor-like tyrosine kinase [K05128; EC 2.7.10.1]
- gabra5 (140726995): gamma-aminobutyric acid receptor subunit alpha [K05175]
- 140734481: gamma-aminobutyric acid receptor subunit alpha [K05175]
- gabra4 (140737916): gamma-aminobutyric acid receptor subunit alpha [K05175]
- gabra2a (140737919): gamma-aminobutyric acid receptor subunit alpha [K05175]
- 140739193: gamma-aminobutyric acid receptor subunit alpha [K05175]
- gabra6b (140739194): gamma-aminobutyric acid receptor subunit alpha [K05175]
- gabrb3 (140726994): gamma-aminobutyric acid receptor subunit beta [K05181]
- gabrb1 (140737917): gamma-aminobutyric acid receptor subunit beta [K05181]
- 140739195: gamma-aminobutyric acid receptor subunit beta [K05181]
- gabrd (140718513): gamma-aminobutyric acid receptor subunit delta [K05184]
- 140734482: gamma-aminobutyric acid receptor subunit epsilon [K05185]
- gabrg3 (140726996): gamma-aminobutyric acid receptor subunit gamma [K05186]
- gabrg1 (140737920): gamma-aminobutyric acid receptor subunit gamma [K05186]
- gabrg2 (140739192): gamma-aminobutyric acid receptor subunit gamma [K05186]
- 140733269: gamma-aminobutyric acid receptor subunit rho-1-like [K05190]
- gabrb4 (140734479): gamma-aminobutyric acid receptor subunit theta [K05192]
- rerea (140718467): arginine-glutamic acid dipeptide repeats protein [K05628]
- 140740743: B-cadherin-like [K05689]
- 140715275: catenin alpha-3-like isoform X1 [K05691]
- actn1 (140725148): actinin alpha 1/4 [K05699]
- 140737347: actinin alpha 1/4 [K05699]
- 140714433: vinculin [K05700]
- afdna (140730767): afadin [K05702]
- 140728745: focal adhesion kinase 1 [K05725; EC 2.7.10.2]
- arhgap35a (140716533): glucocorticoid receptor DNA-binding factor 1 [K05732]
- enah (140733206): enabled [K05746]
- cyfip1 (140727003): cytoplasmic FMR1 interacting protein [K05749]
- 140739100: cytoplasmic FMR1 interacting protein [K05749]
- nckap1 (140728397): NCK-associated protein 1 [K05750]
- 140741231: NCK-associated protein 1 [K05750]
- abi2a (140728239): abl interactor 2 [K05751]
- brk1 (140742004): chromosome 3 open reading frame 10 [K05752]
- wasf1 (140733077): WAS protein family, member 1 [K05753]
- arpc5lb (140731172): actin related protein 2/3 complex, subunit 5 [K05754]
- 140737095: actin related protein 2/3 complex, subunit 5 [K05754]
- arpc4l (140742045): actin related protein 2/3 complex, subunit 4 [K05755]
- arpc3 (140738387): actin related protein 2/3 complex, subunit 3 [K05756]
- 140735500: actin related protein 2/3 complex, subunit 1A/1B [K05757]
- arpc1b (140735501): actin related protein 2/3 complex, subunit 1A/1B [K05757]
- arpc2 (140728096): actin related protein 2/3 complex, subunit 2 [K05758]
- 140725127: MAGUK p55 subfamily member 5 [K06091]
- 140729083: multiple PDZ domain protein [K06095]
- amotl2a (140725278): angiomotin like [K06104]
- amotl1 (140726655): angiomotin like [K06104]
- psenen (140732876): presenilin enhancer 2 [K06170]
- ncstn (140731932): nicastrin [K06171]
- ppp1cb (140733128): serine/threonine-protein phosphatase PP1 catalytic subunit [K06269; EC 3.1.3.16]
- ppp1cc (140738397): serine/threonine-protein phosphatase PP1 catalytic subunit [K06269; EC 3.1.3.16]
- vaspb (140716549): vasodilator-stimulated phosphoprotein [K06274]
- 140740856: cadherin 5, type 2, VE-cadherin [K06533]
- ywhae1 (140731528): 14-3-3 protein epsilon [K06630]
- 140735200: MOB kinase activator 1A [K06685]
- adam10a (140718777): disintegrin and metalloproteinase domain-containing protein 10 [K06704; EC 3.4.24.81]
- 140740048: disintegrin and metalloproteinase domain-containing protein 10 [K06704; EC 3.4.24.81]
- cdh2 (140727917): cadherin 2, type 1, N-cadherin [K06736]
- 140736017: cadherin 4, type 1, R-cadherin [K06797]
- 140728151: cadherin 7, type 2 [K06799]
- cdh7a (140728166): cadherin 7, type 2 [K06799]
- 140740855: cadherin 11, type 2, OB-cadherin [K06803]
- 140713763: cadherin 12, type 2, N-cadherin 2 [K06804]
- cdh15 (140740904): cadherin 15, M-cadherin [K06809]
- cdh16 (140740872): cadherin 16, KSP-cadherin [K06810]
- cdh17 (140715339): cadherin 17, LI cadherin [K06811]
- cdh23 (140714279): cadherin 23 [K06813]
- ikbkb (140733357): inhibitor of nuclear factor kappa-B kinase subunit beta [K07209; EC 2.7.11.10]
- ikbkg (140716051): inhibitor of nuclear factor kappa-B kinase subunit gamma [K07210]
- gja1b (140733691): gap junction alpha-1 protein [K07372]
- 140727934: desmoglein 2 [K07597]
- 140727941: desmoglein 4 [K07599]
- dsc2l (140727929): desmocollin 1 [K07600]
- 140741414: keratin, type I cytoskeletal 42-like [K07604]
- desmb (140728061): desmin [K07610]
- 140731969: GTPase NRas [K07828]
- 140719058: Ras-related protein R-Ras2 [K07830]
- rras2 (140729585): Ras-related protein R-Ras2 [K07830]
- mrasa (140715205): Ras-related protein M-Ras [K07831]
- rac3a (140714661): Ras-related C3 botulinum toxin substrate 3 [K07861]
- lats2 (140726831): serine/threonine-protein kinase LATS1/2 [K08791; EC 2.7.11.1]
- lats1 (140733348): serine/threonine-protein kinase LATS1/2 [K08791; EC 2.7.11.1]
- csnk1a1 (140739385): casein kinase 1, alpha [K08957; EC 2.7.11.1]
- 140731963: transcriptional enhancer factor TEF-5-like isoform X1 [K09448]
- myo1ea (140718784): unconventional myosin-Ie isoform X1 [K10356]
- myo7aa (140727055): myosin VIIa [K10359]
- fmn1 (140725107): formin 1 [K10367]
- 140730521: desmoplakin [K10381]
- 140734994: plakophilin 2 [K12642]
- erbin (140728979): erbb2-interacting protein [K12796]
- 140731868: 14-3-3 protein gamma/eta [K16198]
- ywhah (140732934): 14-3-3 protein gamma/eta [K16198]
- 140715809: protocadherin delta 1 [K16498]
- pcdh20 (140726618): protocadherin delta 1 [K16498]
- pcdh11 (140734449): protocadherin delta 1 [K16498]
- 140734452: protocadherin delta 1 [K16498]
- pcdh7b (140737965): protocadherin delta 1 [K16498]
- 140739251: protocadherin delta 1 [K16498]
- 140739255: protocadherin alpha-C2-like [K16499]
- 140739257: protocadherin gamma-C5-like [K16499]
- pcdh15b (140715309): protocadherin-15 [K16500]
- fat3a (140726669): protocadherin Fat 1/3 [K16506]
- fat1a (140737846): protocadherin Fat 1/3 [K16506]
- fat2 (140739221): protocadherin Fat 1/3 [K16506]
- 140727143: protocadherin-16/23 [K16507]
- 140713792: LIM domain-containing protein [K16682]
- wtip (140740878): LIM domain-containing protein [K16682]
- nf2b (140731779): merlin [K16684]
- wwc1 (140739203): protein KIBRA [K16685]
- sav1 (140724957): scaffold protein salvador [K16686]
- yap1 (140726633): transcriptional coactivator YAP1 [K16687]
- wwtr1 (140725729): WW domain-containing transcription regulator protein 1 [K16820]
- actr2a (140730573): actin-related protein 2 [K17260]
- 140733505: Rho-associated protein kinase 2 [K17388; EC 2.7.11.39]
- 140728604: actin-related protein 3 [K18584]
- actr3b (140732372): actin-related protein 3 [K18584]
- shoc2 (140715113): leucine-rich repeat protein SHOC2 [K19613]
- ankrd6b (140733262): ankyrin repeat domain-containing protein 6 [K21435]
- ush1c (140729565): harmonin [K21877]
- ush1ga (140714927): Usher syndrome type-1G protein [K21878]
- 140714715: transmembrane channel-like protein 6 isoform X1 [K21988]
- 140718814: transmembrane channel-like protein 3 isoform X1 [K21988]
- tmc1 (140737328): transmembrane channel-like protein 1 [K21988]
- lima1a (140741102): LIM domain and actin-binding protein 1 [K23026]
- 140713685: catenin delta-2 [K23491]
- cib2 (140714110): calcium and integrin-binding protein 2 [K23837]
- 140717199: LHFPL tetraspan subfamily member protein [K23893]
- lhfpl6 (140726931): LHFPL tetraspan subfamily member protein [K23893]
- lhfpl2b (140729004): LHFPL tetraspan subfamily member protein [K23893]
- lhfpl3 (140738802): LHFPL tetraspan subfamily member protein [K23893]
- lhfpl4a (140742064): LHFPL tetraspan subfamily member protein [K23893]
- tmie (140729402): transmembrane inner ear expressed protein [K23907]
- pcdh19 (140734454): protocadherin-19, delta 2 [K28837]
- 140729449: plakophilin 3 [K28841]

Name of this pathway: Cadherin signaling - Hemitrygon akajei (red stingray)
KEGG pathway haka04519
